# Novobiocin biosynthesis - Pseudorhodobacter turbinis
KEGG pathway pseb00401
Organism: Pseudorhodobacter turbinis (Prokaryotes > Bacteria > Alphaproteobacteria > Pseudorhodobacter)
Genes are placed on KEGG's reference pathway by orthology. The organism may not use every step.
Class: Metabolism > Biosynthesis of other secondary metabolites

Reactions
L-Tyrosine <=> 3-(4-Hydroxyphenyl)pyruvate. L-Tyrosine + 2-Oxoglutarate <=> 3-(4-Hydroxyphenyl)pyruvate + L-Glutamate (R00734, EC 2.6.1.1, 2.6.1.9). Catalysed by aspartate aminotransferase: EOK75_12325, EOK75_09045, EOK75_19735; aspartate aminotransferase: EOK75_11500; histidinol-phosphate aminotransferase: EOK75_11885, EOK75_14160.
Prephenate => 3-(4-Hydroxyphenyl)pyruvate. Prephenate + NAD+ <=> 3-(4-Hydroxyphenyl)pyruvate + CO2 + NADH + H+ (R01728, EC 1.3.1.12). Catalysed by cyclohexadieny/prephenate dehydrogenase: EOK75_11890.
